Taurine and hypotaurine metabolism - Dickeya solani IPO 2222
KEGG pathway dso00430
Organism: Dickeya solani IPO 2222 (Prokaryotes > Bacteria > Enterobacteria > Dickeya)
Genes are placed on KEGG's reference pathway by orthology. The organism may not use every step.
Class: Metabolism > Metabolism of other amino acids

Phosphate acetyltransferase-acetate kinase pathway, acetyl-CoA => acetate (module M00579, complete in this genome)
(1) Acetyl-CoA <=> Acetyl phosphate. Acetyl-CoA + Orthophosphate <=> CoA + Acetyl phosphate (R00230, EC 2.3.1.8). Catalysed by phosphate acetyltransferase: A4U42_01955.
(2) Acetyl phosphate <=> Acetate. ATP + Acetate <=> ADP + Acetyl phosphate (R00315, EC 2.7.2.1). Catalysed by acetate kinase: A4U42_01950.

Further reactions
  Taurine => 5-L-Glutamyl-taurine. (5-L-Glutamyl)-peptide + Taurine <=> Peptide + 5-L-Glutamyl-taurine (R01687, EC 2.3.2.2). Catalysed by gamma-glutamyltranspeptidase / glutathione hydrolase: A4U42_01630.

Modules complete in this genome
  Phosphate acetyltransferase-acetate kinase pathway, acetyl-CoA => acetate (M00579)
